MapMan bin: Solute transport > carrier-mediated transport > APC superfamily > SulP family > sulfate transporter (SULTR)
Species: Zea mays
Database: MapMan bin assignment (PLAZA 5.0)
Identifier: 24.2.3.1.1
Parent bin: Solute transport > carrier-mediated transport > APC superfamily > SulP family

Genes assigned to this bin (8):
- sfp6 (sulfate transporter6)
- sfp7 (sulfate transporter7)
- LOC100383552 (uncharacterized LOC100383552)
- sfp1 (sulfate transporter1)
- LOC100501464 (uncharacterized LOC100501464)
- sfp4 (sulfate transporter4)
- sfp3 (sulfate transporter3)
- sfp2 (sulfate transporter2)
